A KEGG organism pathway
Organism: Cereibacter sphaeroides KD131 (Prokaryotes > Bacteria > Alphaproteobacteria > Cereibacter)
Derived from the reference map by orthology, which does not show that the pathway is active here.

## Genes
- RSKD131_1252: Histidine ammonia-lyase [K01745; EC 4.3.1.3]
- RSKD131_0463: Ceramide glucosyltransferase [K29114; EC 2.4.1.-]

Name of this pathway: Cornified envelope formation - Cereibacter sphaeroides KD131
KEGG pathway rsk04382
Class: Organismal Systems > Development and regeneration
